A KEGG organism pathway
Organism: Brachybacterium avium (Prokaryotes > Bacteria > Actinomycetota > Brachybacterium)
Genes are placed on KEGG's reference pathway by orthology. The organism may not use every step.
Only part of this genome's gene assignments is listed here.

Reactions:
  trans-Cinnamate => cis-3-(3-Carboxyethenyl)-3,5-cyclohexadiene-1,2-diol. trans-Cinnamate + Oxygen + NADH + H+ <=> cis-3-(3-Carboxyethenyl)-3,5-cyclohexadiene-1,2-diol + NAD+ (R06783, EC 1.14.12.19). Catalysed by 3-phenylpropionate/trans-cinnamate dioxygenase ferredoxin reductase component: CFK39_09920; 3-phenylpropionate/trans-cinnamate dioxygenase ferredoxin component: CFK39_15285.
  Phenylpropanoate => cis-3-(Carboxy-ethyl)-3,5-cyclo-hexadiene-1,2-diol. Phenylpropanoate + Oxygen + NADH + H+ <=> cis-3-(Carboxy-ethyl)-3,5-cyclo-hexadiene-1,2-diol + NAD+ (R06782, EC 1.14.12.19). Catalysed by 3-phenylpropionate/trans-cinnamate dioxygenase ferredoxin reductase component: CFK39_09920; 3-phenylpropionate/trans-cinnamate dioxygenase ferredoxin component: CFK39_15285.
  2-Phenylacetamide => Phenylacetic acid. 2-Phenylacetamide + H2O <=> Phenylacetic acid + Ammonia (R02540, EC 3.5.1.4). Catalysed by amidase: CFK39_14210.

Name of this pathway: Phenylalanine metabolism - Brachybacterium avium
KEGG pathway brv00360
Class: Metabolism > Amino acid metabolism
